Hexose metabolism in Beijerinckia indica subsp. indica ATCC 9039

Class: Carbohydrate metabolism. Proteins placed by automatic annotation (unreviewed entries).

Member: aldose 1-epimerase (EC 5.1.3.3). Genes: Bind_3076 (B2IBL1)
  alpha-D-glucose = beta-D-glucose [RHEA:10264]
